Organism: Chlorogloeopsis fritschii PCC 6912. Proteins placed by automatic annotation (unreviewed entries).

Sub-pathway: UDP from UMP (UMPK route)
Step 1 of 1: UMP kinase (EC 2.7.4.22). Genes: pyrH (PCC6912_38810, A0A433N799)
  UMP + ATP = UDP + ADP [RHEA:24400]

Sub-pathway: CTP from UDP
Step 2 of 2: CTP synthase (glutamine hydrolyzing) (EC 6.3.4.2). Genes: pyrG (PCC6912_50310, A0A3S0ZEV7)
  UTP + L-glutamine + ATP + H2O = CTP + L-glutamate + ADP + phosphate + 2 H(+) [RHEA:26426]
  L-glutamine + H2O = L-glutamate + NH4(+) [RHEA:15889]
  UTP + NH4(+) + ATP = CTP + ADP + phosphate + 2 H(+) [RHEA:16597]

Pathway: CTP biosynthesis via de novo pathway (pyrimidine metabolism) in Chlorogloeopsis fritschii PCC 6912.
